One subsystem of 9913 (GEMsforTrophicLevels), a genome-scale metabolic model of Bos taurus: 57 reactions and 3 genes.

1. HMR_2591, EC 2.3.1.21
   CoA + O-acetylcarnitine <-> acetyl-CoA + L-carnitine  (cytosol)
   Genes: CPT1C or CPT1B or CPT1A
   Evidence: PMID 14598172, 2351134, 6361812, 8132483

2. HMR_0159, EC 2.3.1.21
   butyryl-CoA + L-carnitine <-> CoA + O-butanoylcarnitine  (cytosol)
   Genes: CPT1C or CPT1B or CPT1A
   Evidence: PMID 12133002, 4475632, 5810070

3. HMR_2594, EC 2.3.1.21
   CoA + O-propanoylcarnitine <-> L-carnitine + propanoyl-CoA  (cytosol)
   Genes: CPT1C or CPT1B or CPT1A
   Evidence: PMID 12133002, 4475632, 5810070

4. HMR_2599, EC 2.3.1.21
   CoA + malonyl-carnitin <-> L-carnitine + malonyl-CoA  (cytosol)
   Genes: CPT1C or CPT1B or CPT1A
   Evidence: PMID 1735445, 1988962, 2355017, 6361812, 7892212

5. Carnitine O-Palmitoyltransferase, EC 2.3.1.21
   CoA + dodecanoylcarnitine <-> lauroyl-CoA + L-carnitine  (cytosol)
   Genes: CPT1C or CPT1B or CPT1A

6. HMR_2605, EC 2.3.1.21
   CoA + tridecanoylcarnitine <-> L-carnitine + tridecanoyl-CoA  (cytosol)
   Genes: CPT1C or CPT1B or CPT1A

7. Carnitine O-Palmitoyltransferase, EC 2.3.1.21
   CoA + tetradecanoylcarnitine <-> L-carnitine + myristoyl-CoA  (cytosol)
   Genes: CPT1C or CPT1B or CPT1A

8. Carnitine O-Palmitoyltransferase, EC 2.3.1.21
   (9E)-tetradecenoyl-CoA + L-carnitine <-> CoA + tetradecenoylcarnitine(5)  (cytosol)
   Genes: CPT1C or CPT1B or CPT1A

9. HMR_2614, EC 2.3.1.21
   (7Z)-tetradecenoyl-CoA + L-carnitine <-> CoA + tetradecenoylcarnitine(7)  (cytosol)
   Genes: CPT1C or CPT1B or CPT1A

10. Carnitine O-Palmitoyltransferase, EC 2.3.1.21
   5-tetradecenoyl-CoA + L-carnitine <-> CoA + tetradecenoylcarnitine(9)  (cytosol)
   Genes: CPT1C or CPT1B or CPT1A

11. HMR_2623, EC 2.3.1.21
   CoA + pentadecanoylcarnitine <-> L-carnitine + pentadecanoyl-CoA  (cytosol)
   Genes: CPT1C or CPT1B or CPT1A

12. HMR_2626, EC 2.3.1.21
   CoA + L-palmitoylcarnitine <-> L-carnitine + palmitoyl-CoA  (cytosol)
   Genes: CPT1C or CPT1B or CPT1A
   Evidence: PMID 1735445, 1988962, 2355017, 6361812, 7892212, 14517221, 9691089, 11790793, 14711372, 11356169, 9344464

13. Carnitine O-Palmitoyltransferase, EC 2.3.1.21
   7-hexadecenoyl-CoA + L-carnitine <-> CoA + hexadecenoylcarnitine(9)  (cytosol)
   Genes: CPT1C or CPT1B or CPT1A

14. HMR_2636, EC 2.3.1.21
   CoA + palmitoleoyl-carnitine <-> L-carnitine + palmitoleoyl-CoA  (cytosol)
   Genes: CPT1C or CPT1B or CPT1A
   Evidence: PMID 1735445, 1988962, 2355017, 6361812, 7892212

15. HMR_2642, EC 2.3.1.21
   CoA + heptadecanoylcarnitine <-> heptadecanoyl-CoA + L-carnitine  (cytosol)
   Genes: CPT1C or CPT1B or CPT1A

16. Carnitine O-Palmitoyltransferase, EC 2.3.1.21
   (10Z)-heptadecenoyl-CoA + L-carnitine <-> CoA + heptadecenoylcarnitine(7)  (cytosol)
   Genes: CPT1C or CPT1B or CPT1A

17. Carnitine O-Palmitoyltransferase, EC 2.3.1.21
   9-heptadecenoyl-CoA + L-carnitine <-> CoA + heptadecenoylcarnitine(8)  (cytosol)
   Genes: CPT1C or CPT1B or CPT1A

18. HMR_2654, EC 2.3.1.21
   CoA + stearoylcarnitine <-> L-carnitine + stearoyl-CoA  (cytosol)
   Genes: CPT1C or CPT1B or CPT1A

19. Carnitine O-Palmitoyltransferase, EC 2.3.1.21
   (13Z)-octadecenoyl-CoA + L-carnitine <-> CoA + octadecenoylcarnitine(5)  (cytosol)
   Genes: CPT1C or CPT1B or CPT1A

20. HMR_2660, EC 2.3.1.21
   CoA + octadecenoylcarnitine(7) <-> cis-vaccenoyl-CoA + L-carnitine  (cytosol)
   Genes: CPT1C or CPT1B or CPT1A

21. HMR_2663, EC 2.3.1.21
   CoA + L-oleoylcarnitine <-> L-carnitine + oleoyl-CoA  (cytosol)
   Genes: CPT1C or CPT1B or CPT1A
   Evidence: PMID 1735445, 1988962, 2355017, 6361812, 7892212

22. Carnitine O-Palmitoyltransferase, EC 2.3.1.21
   (9E)-octadecenoyl-CoA + L-carnitine <-> (9E)-octadecenoylcarnitine + CoA  (cytosol)
   Genes: CPT1C or CPT1B or CPT1A

23. Carnitine O-Palmitoyltransferase, EC 2.3.1.21
   (7Z)-octadecenoyl-CoA + L-carnitine <-> CoA + octadecenoylcarnitine(11)  (cytosol)
   Genes: CPT1C or CPT1B or CPT1A

24. HMR_2672, EC 2.3.1.21
   (6Z,9Z)-octadecadienoyl-CoA + L-carnitine <-> (6Z,9Z)-octadecadienoylcarnitine + CoA  (cytosol)
   Genes: CPT1C or CPT1B or CPT1A

25. Carnitine O-Palmitoyltransferase, EC 2.3.1.21
   CoA + nonadecanoylcarnitine <-> L-carnitine + nonadecanoyl-CoA  (cytosol)
   Genes: CPT1C or CPT1B or CPT1A

26. HMR_2678, EC 2.3.1.21
   CoA + eicosanoylcarnitine <-> eicosanoyl-CoA + L-carnitine  (cytosol)
   Genes: CPT1C or CPT1B or CPT1A

27. Carnitine O-Palmitoyltransferase, EC 2.3.1.21
   (13Z)-eicosenoyl-CoA + L-carnitine <-> CoA + eicosenoylcarnitine(7)  (cytosol)
   Genes: CPT1C or CPT1B or CPT1A

28. Carnitine O-Palmitoyltransferase, EC 2.3.1.21
   (11Z)-eicosenoyl-CoA + L-carnitine <-> CoA + eicosenoylcarnitine(9)  (cytosol)
   Genes: CPT1C or CPT1B or CPT1A

29. Carnitine O-Palmitoyltransferase, EC 2.3.1.21
   9-eicosenoyl-CoA + L-carnitine <-> CoA + eicosenoylcarnitine(11)  (cytosol)
   Genes: CPT1C or CPT1B or CPT1A

30. Carnitine O-Palmitoyltransferase, EC 2.3.1.21
   (8Z,11Z)-eicosadienoyl-CoA + L-carnitine <-> (8Z,11Z)-eicosadienoylcarnitine + CoA  (cytosol)
   Genes: CPT1C or CPT1B or CPT1A

31. Carnitine O-Palmitoyltransferase, EC 2.3.1.21
   (5Z,8Z,11Z)-eicosatrienoyl-CoA + L-carnitine <-> (5Z,8Z,11Z)-eicosatrienoylcarnitine + CoA  (cytosol)
   Genes: CPT1C or CPT1B or CPT1A

32. Carnitine O-Palmitoyltransferase, EC 2.3.1.21
   CoA + heneicosanoylcarnitine <-> heneicosanoyl-CoA + L-carnitine  (cytosol)
   Genes: CPT1C or CPT1B or CPT1A

33. Carnitine O-Palmitoyltransferase, EC 2.3.1.21
   CoA + docosanoylcarnitine <-> docosanoyl-CoA + L-carnitine  (cytosol)
   Genes: CPT1C or CPT1B or CPT1A

34. Carnitine O-Palmitoyltransferase, EC 2.3.1.21
   (13Z)-docosenoyl-CoA + L-carnitine <-> CoA + docosenoylcarnitine  (cytosol)
   Genes: CPT1C or CPT1B or CPT1A

35. Carnitine O-Palmitoyltransferase, EC 2.3.1.21
   (11Z)-docosenoyl-CoA + L-carnitine <-> CoA + docosenoylcarnitine(11)  (cytosol)
   Genes: CPT1C or CPT1B or CPT1A

36. Carnitine O-Palmitoyltransferase, EC 2.3.1.21
   CoA + octadecatrienoylcarnitine <-> L-carnitine + linolenoyl-CoA  (cytosol)
   Genes: CPT1C or CPT1B or CPT1A

37. HMR_2714, EC 2.3.1.21
   (6Z,9Z,12Z,15Z)-octadecatetraenoyl-CoA + L-carnitine <-> (6Z,9Z,12Z,15Z)-octadecatetraenoylcarnitine + CoA  (cytosol)
   Genes: CPT1C or CPT1B or CPT1A

38. HMR_2717, EC 2.3.1.21
   (8Z,11Z,14Z,17Z)-eicosatetraenoyl-CoA + L-carnitine <-> (8Z,11Z,14Z,17Z)-eicosatetraenoylcarnitine + CoA  (cytosol)
   Genes: CPT1C or CPT1B or CPT1A

39. HMR_2720, EC 2.3.1.21
   (5Z,8Z,11Z,14Z,17Z)-eicosapentaenoyl-CoA + L-carnitine <-> (5Z,8Z,11Z,14Z,17Z)-eicosapentaenoylcarnitine + CoA  (cytosol)
   Genes: CPT1C or CPT1B or CPT1A

40. HMR_2726, EC 2.3.1.21
   (7Z,10Z,13Z,16Z,19Z)-docosapentaenoyl-CoA + L-carnitine <-> (7Z,10Z,13Z,16Z,19Z)-docosapentaenoylcarnitine + CoA  (cytosol)
   Genes: CPT1C or CPT1B or CPT1A

41. HMR_2730, EC 2.3.1.21
   (4Z,7Z,10Z,13Z,16Z,19Z)-docosahexaenoyl-CoA + L-carnitine <-> CoA + docosahexaenoylcarnitine  (cytosol)
   Genes: CPT1C or CPT1B or CPT1A

42. Carnitine O-Palmitoyltransferase, EC 2.3.1.21
   (11Z,14Z,17Z)-eicosatrienoyl-CoA + L-carnitine <-> (11Z,14Z,17Z)-eicosatrienoylcarnitine + CoA  (cytosol)
   Genes: CPT1C or CPT1B or CPT1A

43. Carnitine O-Palmitoyltransferase, EC 2.3.1.21
   13,16,19-docosatrienoyl-CoA + L-carnitine <-> 13,16,19-docosatrienoylcarnitine + CoA  (cytosol)
   Genes: CPT1C or CPT1B or CPT1A

44. Carnitine O-Palmitoyltransferase, EC 2.3.1.21
   10,13,16,19-docosatetraenoyl-CoA + L-carnitine <-> 10,13,16,19-docosatetraenoylcarnitine + CoA  (cytosol)
   Genes: CPT1C or CPT1B or CPT1A

45. HMR_2742, EC 2.3.1.21
   CoA + linoleic-carnitine <-> L-carnitine + linoleoyl-CoA  (cytosol)
   Genes: CPT1C or CPT1B or CPT1A
   Evidence: PMID 1735445, 1988962, 2355017, 6361812, 7892212

46. HMR_2746, EC 2.3.1.21
   CoA + gamma-linolenoylcarnitine <-> gamma-linolenoyl-CoA + L-carnitine  (cytosol)
   Genes: CPT1C or CPT1B or CPT1A

47. HMR_2752, EC 2.3.1.21
   CoA + eicosatrienoylcarnitine <-> dihomo-gamma-linolenoyl-CoA + L-carnitine  (cytosol)
   Genes: CPT1C or CPT1B or CPT1A

48. HMR_2755, EC 2.3.1.21
   arachidonyl-carnitine + CoA <-> arachidonyl-CoA + L-carnitine  (cytosol)
   Genes: CPT1C or CPT1B or CPT1A
   Evidence: PMID 1735445, 1988962, 2355017, 6361812, 7892212

49. HMR_2759, EC 2.3.1.21
   (7Z,10Z,13Z,16Z)-docosatetraenoyl-CoA + L-carnitine <-> CoA + ocosatetraenoylcarnitine  (cytosol)
   Genes: CPT1C or CPT1B or CPT1A

50. HMR_2762, EC 2.3.1.21
   (4Z,7Z,10Z,13Z,16Z)-docosapentaenoyl-CoA + L-carnitine <-> (4Z,7Z,10Z,13Z,16Z)-docosapentaenoylcarnitine + CoA  (cytosol)
   Genes: CPT1C or CPT1B or CPT1A

51. Carnitine O-Palmitoyltransferase, EC 2.3.1.21
   (11Z,14Z)-eicosadienoyl-CoA + L-carnitine <-> CoA + eicosadienoylcarnitine  (cytosol)
   Genes: CPT1C or CPT1B or CPT1A

52. Carnitine O-Palmitoyltransferase, EC 2.3.1.21
   (13Z,16Z)-docosadienoyl-CoA + L-carnitine <-> (13Z,16Z)-docosadienoylcarnitine + CoA + H+  (cytosol)
   Genes: CPT1C or CPT1B or CPT1A

53. Carnitine O-Palmitoyltransferase, EC 2.3.1.21
   10,13,16-docosatrienoyl-CoA + L-carnitine <-> 10,13,16-docosatrienoylcarnitine + CoA  (cytosol)
   Genes: CPT1C or CPT1B or CPT1A

54. HMR_2877, EC 2.3.1.21
   12,15,18,21-tetracosatetraenoyl-CoA + L-carnitine <-> 12,15,18,21-tetracosatetraenoylcarnitine + CoA  (cytosol)
   Genes: CPT1C or CPT1B or CPT1A

55. HMR_3032, EC 2.3.1.21
   CoA + L-octanoylcarnitine <-> L-carnitine + octanoyl-CoA  (cytosol)
   Genes: CPT1C or CPT1B or CPT1A
   Evidence: PMID 1735445, 1988962, 2355017, 6361812, 7892212

56. HMR_3521
   4(R),8-dimethyl-nonanoyl-CoA + L-carnitine <-> 4,8-dimethylnonanoylcarnitine + CoA  (cytosol)

57. HMR_8419
   2(S),6-dimethyl-heptanoyl-CoA + L-carnitine <-> 2,6-dimethylheptanoyl-carnitine + CoA  (cytosol)

Genes: CPT1C, CPT1B, CPT1A

Subsystem: Carnitine shuttle (cytosolic)